Dca39411 targets
Dianthus caryophyllus, PlantRegMap

Method: promoter scan with the factor's binding motif, no further support

Genes with the motif in their promoter (613):
Dca56606, Dca49883, Dca10450, Dca7096, Dca7294, Dca51740, Dca48680, Dca31831, Dca4985, Dca12306, Dca18159, Dca43246, Dca3128, Dca62560, Dca51896, Dca55168, Dca29175, Dca41788, Dca16993, Dca60796, Dca22660, Dca38342, Dca8384, Dca21542, Dca20977,
Dca27300, Dca37880, Dca56612, Dca60655, Dca6055, Dca25105, Dca34691, Dca60631, Dca55700, Dca42109, Dca26379, Dca35182, Dca810, Dca49605, Dca56426, Dca50371, Dca10299, Dca36884, Dca8494, Dca59526, Dca48247, Dca3216, Dca36532, Dca3086, Dca45117,
Dca45949, Dca50388, Dca61001, Dca62055, Dca2722, Dca24076, Dca34955, Dca16158, Dca32568, Dca43839, Dca54056, Dca53206, Dca38325, Dca8162, Dca20897, Dca15378, Dca59025, Dca39357, Dca39365, Dca26927, Dca2548, Dca52791, Dca10183, Dca3138, Dca30613,
Dca30418, Dca19151, Dca27066, Dca50644, Dca15379, Dca39406, Dca20114, Dca40297, Dca10886, Dca8152, Dca11647, Dca42357, Dca44280, Dca38994, Dca11518, Dca33221, Dca12812, Dca10923, Dca19975, Dca36205, Dca3965, Dca32867, Dca29136, Dca10991, Dca20135,
Dca30474, Dca1215, Dca55213, Dca26145, Dca1867, Dca57026, Dca25316, Dca43099, Dca57750, Dca54038, Dca11245, Dca3448, Dca10909, Dca17079, Dca13748, Dca26381, Dca49761, Dca5065, Dca61550, Dca28054, Dca18937, Dca28796, Dca58079, Dca16304, Dca53201,
Dca11832, Dca44884, Dca27339, Dca27851, Dca18004, Dca17328, Dca46079, Dca30436, Dca31236, Dca3523, Dca16750, Dca16286, Dca47335, Dca5405, Dca34003, Dca11728, Dca15780, Dca33709, Dca26275, Dca59673, Dca17516, Dca2723, Dca47305, Dca7434, Dca35235,
Dca2598, Dca24848, Dca10395, Dca44690, Dca31930, Dca50201, Dca57023, Dca35890, Dca51741, Dca33151, Dca9728, Dca8402, Dca46051, Dca2718, Dca31896, Dca27483, Dca7504, Dca33076, Dca33334, Dca40868, Dca49412, Dca45265, Dca6875, Dca59151, Dca44699,
Dca51271, Dca22394, Dca9261, Dca19650, Dca35386, Dca12456, Dca23144, Dca45058, Dca32306, Dca25660, Dca44658, Dca52021, Dca14180, Dca48177, Dca23191, Dca45248, Dca15936, Dca41221, Dca49594, Dca42387, Dca30105, Dca7140, Dca46334, Dca19351, Dca62312,
Dca33278, Dca43193, Dca57716, Dca30519, Dca38143, Dca25022, Dca43555, Dca2724, Dca995, Dca37826, Dca23541, Dca3525, Dca39302, Dca40518, Dca4454, Dca42230, Dca20039, Dca53956, Dca36419, Dca11406, Dca18262, Dca27315, Dca21195, Dca49864, Dca3524,
Dca45129, Dca8731, Dca7750, Dca27640, Dca62021, Dca38197, Dca46166, Dca54872, Dca8374, Dca4227, Dca20014, Dca41801, Dca11059, Dca29860, Dca4720, Dca881, Dca11435, Dca15054, Dca25794, Dca9560, Dca15437, Dca49831, Dca10191, Dca11181, Dca4976,
Dca41631, Dca52388, Dca40701, Dca20366, Dca424, Dca13365, Dca48080, Dca16777, Dca22125, Dca52315, Dca61115, Dca35789, Dca18118, Dca44630, Dca37084, Dca1224, Dca38984, Dca51569, Dca56230, Dca57017, Dca61062, Dca17741, Dca26635, Dca24273, Dca42321,
Dca58676, Dca45469, Dca30298, Dca27124, Dca5804, Dca18731, Dca24154, Dca42658, Dca27151, Dca30621, Dca46451, Dca25882, Dca345, Dca30883, Dca5900, Dca40432, Dca17349, Dca4936, Dca55401, Dca45449, Dca38307, Dca6134, Dca55297, Dca30370, Dca60607,
Dca3733, Dca39384, Dca40312, Dca24497, Dca43970, Dca27099, Dca38490, Dca33279, Dca59060, Dca1833, Dca1870, Dca3158, Dca26863, Dca4645, Dca42203, Dca40528, Dca15263, Dca40250, Dca8434, Dca59985, Dca1618, Dca25691, Dca45999, Dca42404, Dca37363,
Dca48914, Dca59107, Dca30657, Dca30215, Dca50548, Dca55845, Dca6973, Dca53036, Dca43314, Dca18983, Dca8900, Dca42820, Dca53107, Dca31035, Dca24194, Dca57430, Dca43934, Dca27606, Dca45710, Dca39960, Dca26224, Dca53562, Dca4619, Dca39892, Dca5003,
Dca52316, Dca6697, Dca57446, Dca53018, Dca7786, Dca8512, Dca22637, Dca4108, Dca34646, Dca1249, Dca10129, Dca41430, Dca46287, Dca2721, Dca49073, Dca9351, Dca13800, Dca7022, Dca54849, Dca2483, Dca36642, Dca20950, Dca5802, Dca35144, Dca47334,
Dca1076, Dca57114, Dca41142, Dca48086, Dca14418, Dca207, Dca11479, Dca20080, Dca12298, Dca56595, Dca41664, Dca7625, Dca26526, Dca61049, Dca41415, Dca4927, Dca22872, Dca45244, Dca5150, Dca41744, Dca51889, Dca27325, Dca61013, Dca30026, Dca40420,
Dca1877, Dca9559, Dca5149, Dca61915, Dca48275, Dca6500, Dca52451, Dca19057, Dca16837, Dca2402, Dca10873, Dca25466, Dca5988, Dca27262, Dca24139, Dca32392, Dca34082, Dca36271, Dca47397, Dca20023, Dca14462, Dca31900, Dca48108, Dca57524, Dca41084,
Dca49245, Dca8284, Dca61023, Dca25931, Dca42784, Dca17364, Dca5283, Dca429, Dca25430, Dca10577, Dca46058, Dca11631, Dca33469, Dca26624, Dca30409, Dca8157, Dca18328, Dca24768, Dca50999, Dca53515, Dca6712, Dca38543, Dca21803, Dca8185, Dca51517,
Dca47142, Dca21757, Dca20058, Dca6508, Dca36127, Dca38358, Dca55414, Dca3294, Dca11670, Dca14777, Dca50071, Dca60198, Dca44985, Dca29072, Dca54334, Dca32050, Dca2638, Dca41797, Dca33906, Dca43816, Dca55354, Dca17012, Dca46970, Dca44394, Dca49041,
Dca38282, Dca14375, Dca22472, Dca15842, Dca30614, Dca51241, Dca10986, Dca29820, Dca32679, Dca25259, Dca29406, Dca25771, Dca50251, Dca55983, Dca33953, Dca29565, Dca41902, Dca19933, Dca19292, Dca5236, Dca55296, Dca48439, Dca9124, Dca17184, Dca56499,
Dca2306, Dca45626, Dca20336, Dca37313, Dca24199, Dca9300, Dca48218, Dca19545, Dca8884, Dca40032, Dca59497, Dca32835, Dca29204, Dca25926, Dca27607, Dca857, Dca52187, Dca12613, Dca4413, Dca57412, Dca13613, Dca11004, Dca38896, Dca31383, Dca44703,
Dca21049, Dca49719, Dca1208, Dca597, Dca38431, Dca15495, Dca56840, Dca54781, Dca20267, Dca44680, Dca1739, Dca32702, Dca10142, Dca206, Dca3882, Dca41116, Dca60671, Dca37406, Dca11679, Dca55109, Dca21428, Dca23192, Dca52736, Dca57389, Dca36798,
Dca33054, Dca31623, Dca18073, Dca62130, Dca48775, Dca40131, Dca22319, Dca62075, Dca10442, Dca53802, Dca26834, Dca45770, Dca51699, Dca40802, Dca12763, Dca62217, Dca36236, Dca45929, Dca46078, Dca41288, Dca1750, Dca43194, Dca7634, Dca27351, Dca20417,
Dca9485, Dca2453, Dca35687, Dca28723, Dca1875, Dca52370, Dca54170, Dca49088, Dca10608, Dca25856, Dca61212, Dca35596, Dca38473, Dca29202, Dca1242, Dca7272, Dca7484, Dca6716, Dca41294, Dca35162, Dca28932, Dca34550, Dca49179, Dca49386, Dca40626,
Dca6807, Dca10833, Dca403, Dca21947, Dca12555, Dca25851, Dca54954, Dca51985, Dca46014, Dca38492, Dca4831, Dca9984, Dca6525
